Organism: Leucothrix arctica. Proteins placed by automatic annotation (unreviewed entries).

Member: lipid IVA 3-deoxy-D-manno-octulosonic acid transferase (EC 2.4.99.12). Genes: DKT75_03065 (A0A317CQW2)
  lipid IVA (E. coli) + CMP-3-deoxy-beta-D-manno-octulosonate = alpha-Kdo-(2->6)-lipid IVA (E. coli) + CMP + H(+) [RHEA:28066]

Pathway: LPS core biosynthesis (bacterial outer membrane biogenesis) in Leucothrix arctica.
